# Photosynthesis > calvin cycle > ribulose-1,5-bisphosphat carboxylase/oxygenase (RuBisCo) activity > RuBisCo regulation > lysine N-methyltransferase (RbcMT)

Organism: Tarenaya hassleriana
Source: MapMan bin assignment (PLAZA 5.0)

Genes assigned to this bin (1):
- THA.LOC104801808

Identifier: 1.2.1.3.1
Parent bin: Photosynthesis > calvin cycle > ribulose-1,5-bisphosphat carboxylase/oxygenase (RuBisCo) activity > RuBisCo regulation
